MapMan bin: Cell wall organisation > cellulose > cellulose synthase complex (CSC) > microtubule-dependent CSC insertion > regulatory protein (CMU)
Species: Olea europaea
Database: MapMan bin assignment (PLAZA 5.0)
Identifier: 21.1.1.4.3
Parent bin: Cell wall organisation > cellulose > cellulose synthase complex (CSC) > microtubule-dependent CSC insertion

Genes assigned to this bin (5):
Oeu004711.1, Oeu016380.1, Oeu035873.1, Oeu054683.1, Oeu055024.1
